A KEGG organism pathway
Organism: Methylobacterium brachiatum (Prokaryotes > Bacteria > Alphaproteobacteria > Methylobacterium)
Genes are placed on KEGG's reference pathway by orthology. The organism may not use every step.
Only part of this genome's gene assignments is listed here.

Reactions:
* N-Acetyl-L-glutamate => N-Acetyl-L-glutamate 5-phosphate. ATP + N-Acetyl-L-glutamate <=> ADP + N-Acetyl-L-glutamate 5-phosphate (R02649, EC 2.7.2.8). Catalysed by acetylglutamate kinase: argB (EBB05_02515).
* Carbamoyl phosphate => L-Citrulline. Carbamoyl phosphate + L-Ornithine <=> Orthophosphate + L-Citrulline (R01398, EC 2.1.3.3). Catalysed by ornithine carbamoyltransferase: argF (EBB05_03170).
* L-Arginine => L-Ornithine + Urea. L-Arginine + H2O <=> L-Ornithine + Urea (R00551, EC 3.5.3.1). Catalysed by arginase: rocF (EBB05_01745).
* L-Glutamine => Ammonia. L-Glutamine + H2O <=> L-Glutamate + Ammonia (R00256, EC 3.5.1.2). Catalysed by phosphoribosylformylglycinamidine synthase subunit PurQ / glutaminase: purQ (EBB05_20995).
* Urea => Ammonia + HCO3-. Urea + 2 H2O <=> HCO3- + 2 Ammonia (R13420, EC 3.5.1.5). Catalysed by urease subunit alpha: ureC (EBB05_14870).

The pathway described above: Arginine biosynthesis - Methylobacterium brachiatum
KEGG pathway mbrc00220
Class: Metabolism > Amino acid metabolism
